Pcoprophilum (Penicillium-GEMs): fumiquinazoline D biosynthesis
Organism: Penicillium coprophilum
3 reactions and 3 genes.
The model file names no subsystems; reactions are grouped by the subsystem or pathway that their identifiers have in BiGG, VMH, KEGG or MetaCyc, so a group may be only a fragment of its pathway.

1. no name ENZRXN-23060 (RXN-15748)
   fumiquinazoline F-indoline-2',3'-diol + L-alanine + ATP → H2O + fumiquinazoline A + H+ + diphosphate + AMP  (CCO-CYTOSOL)
   Genes: PENSP1T00000000757

2. fumiquinazoline A oxidase (RXN-15749)
   fumiquinazoline A + oxygen → hydrogen peroxide + fumiquinazoline C  (CCO-CYTOSOL)
   Genes: PENSP1T00000004103

3. no name ENZRXN-23801 (RXN-15746)
   anthranilate + 3 ATP + L-alanine + L-tryptophan → 3 diphosphate + 3 AMP + fumiquinazoline F + H2O + 2 H+  (CCO-CYTOSOL)
   Genes: PENSP1T00000006732